CMP-3-deoxy-D-manno-octulosonate biosynthesis in Haliangium ochraceum DSM 14365

Class: Nucleotide-sugar biosynthesis. Proteins placed by automatic annotation (unreviewed entries).

Sub-pathway: CMP-3-deoxy-D-manno-octulosonate from 3-deoxy-D-manno-octulosonate and CTP
Step 1 of 1: 3-deoxy-manno-octulosonate cytidylyltransferase (EC 2.7.7.38). Genes: kdsB (Hoch_5949, D0LJR7)
  3-deoxy-alpha-D-manno-oct-2-ulosonate + CTP = CMP-3-deoxy-beta-D-manno-octulosonate + diphosphate [RHEA:23448]
